Pathway: Mismatch repair - Poriferisphaera corsica
KEGG pathway pcor03430
Organism: Poriferisphaera corsica (Prokaryotes > Bacteria > Planctomycetota > Poriferisphaera)
Projected from a reference pathway through KEGG orthologs, so not all of it need apply to this organism.
Class: Genetic Information Processing > Replication and repair

DNA mismatch repair (MMR) is a highly conserved biological pathway that plays a key role in maintaining genomic stability. MMR corrects DNA mismatches generated during DNA replication, thereby preventing mutations from becoming permanent in dividing cells. MMR also suppresses homologous recombination and was recently shown to play a role in DNA damage signaling. Defects in MMR are associated with genome-wide instability, predisposition to certain types of cancer including HNPCC, resistance to certain chemotherapeutic agents, and abnormalities in meiosis and sterility in mammalian systems. The Escherichia coli MMR pathway has been extensively studied and is well characterized. In E. coli, the mismatch-activated MutS-MutL-ATP complex licenses MutH to incise the nearest unmethylated GATC sequence. UvrD and an exonuclease generate a gap. This gap is filled by pol III and DNA ligase. The GATC sites are then methylated by Dam. Several human MMR proteins have been identified based on their homology to E. coli MMR proteins. These include human homologs of MutS and MutL. Although E. coli MutS and MutL proteins are homodimers, human MutS and MutL homologs are heterodimers. The role of hemimethylated dGATC sites as a signal for strand discrimination is not conserved from E. coli to human. Human MMR is presumed to be nick-directed in vivo, and is thought to discriminate daughter and template strands using a strand-specific nick.

Genes
- mutS (KS4_28040): DNA mismatch repair protein MutS [K03555]
- mutL (KS4_08100): DNA mismatch repair protein MutL [K03572]
- pcrA (KS4_13530): ATP-dependent DNA helicase PcrA [K03657; EC 5.6.2.4]
- xseA (KS4_21230): Exodeoxyribonuclease 7 large subunit [K03601; EC 3.1.11.6]
- xseB (KS4_21220): Exodeoxyribonuclease 7 small subunit [K03602; EC 3.1.11.6]
- recJ (KS4_06330): Single-stranded-DNA-specific exonuclease RecJ [K07462; EC 3.1.-.-]
- ssb_1 (KS4_17460): Single-stranded DNA-binding protein [K03111]
- ssb_2 (KS4_23740): Single-stranded DNA-binding protein [K03111]
- dnaE (KS4_32420): DNA polymerase III subunit alpha [K02337; EC 2.7.7.7]
- dnaN (KS4_05870): DNA polymerase III subunit beta [K02338; EC 2.7.7.7]
- dnaX (KS4_15310): DNA polymerase III subunit tau [K02343; EC 2.7.7.7]
- KS4_17220: DNA polymerase III subunit delta [K02340; EC 2.7.7.7]
- holB (KS4_32030): DNA polymerase III subunit delta' [K02341; EC 2.7.7.7]
- polC (KS4_18290): DNA polymerase III PolC-type [K02342; EC 2.7.7.7]
- ligA (KS4_10020): DNA ligase [K01972; EC 6.5.1.2]
